Biotin biosynthesis in Lysobacter soli

Class: Cofactor biosynthesis. Proteins placed by automatic annotation (unreviewed entries).

Sub-pathway: 7,8-diaminononanoate from 8-amino-7-oxononanoate (SAM route)
Step 1 of 1: adenosylmethionine--8-amino-7-oxononanoate transaminase (EC 2.6.1.62). Genes: bioA (DX912_14890, A0A3D8V9A7)
  (8S)-8-amino-7-oxononanoate + S-adenosyl-L-methionine = S-adenosyl-4-methylsulfanyl-2-oxobutanoate + (7R,8S)-7,8-diammoniononanoate [RHEA:16861]

Sub-pathway: biotin from 7,8-diaminononanoate
Step 1 of 2: dethiobiotin synthase (EC 6.3.3.3). Genes: bioD (DX912_07425, A0A3D8VEA7)
  (7R,8S)-7,8-diammoniononanoate + CO2 + ATP = (4R,5S)-dethiobiotin + ADP + phosphate + 3 H(+) [RHEA:15805]
Step 2 of 2: biotin synthase (EC 2.8.1.6). Genes: bioB (DX912_13320, A0A3D8VAC8)
  (4R,5S)-dethiobiotin + (sulfur carrier)-SH + 2 reduced [2Fe-2S]-[ferredoxin] + 2 S-adenosyl-L-methionine = (sulfur carrier)-H + biotin + 2 5'-deoxyadenosine + 2 L-methionine + 2 oxidized [2Fe-2S]-[ferredoxin] [RHEA:22060]

Not placed at a step:
Member: malonyl-[acyl-carrier protein] O-methyltransferase (EC 2.1.1.197). Genes: bioC (DX912_13300, A0A3D8VB79)
  malonyl-[ACP] + S-adenosyl-L-methionine = malonyl-[ACP] methyl ester + S-adenosyl-L-homocysteine [RHEA:17105]
Member: 8-amino-7-oxononanoate synthase (EC 2.3.1.47). Genes: bioF (DX912_13315, A0A3D8VA31)
  6-carboxyhexanoyl-[ACP] + L-alanine + H(+) = (8S)-8-amino-7-oxononanoate + holo-[ACP] + CO2 [RHEA:42288]
Member: pimeloyl-[acyl-carrier protein] methyl ester esterase (EC 3.1.1.85). Genes: bioH (DX912_13305, A0A3D8V9Y3)
  6-carboxyhexanoyl-[ACP] methyl ester + H2O = 6-carboxyhexanoyl-[ACP] + methanol + H(+) [RHEA:42700]
